Gut microbiome atlas model msp_0085: Drug metabolism - other enzymes
Organism: unclassified Eisenbergiella (metagenomic species pangenome msp_0085)
10 reactions.
The model file names no subsystems; reactions are grouped by the subsystem or pathway that their identifiers have in BiGG, VMH, KEGG or MetaCyc, so a group may be only a fragment of its pathway.

reaction | equation | compartment | EC | gene rule | PMID
5'-deoxy-5-fluorocytidine aminohydrolase | NH3 + Doxifluridine -> H2O + H+ + 5'-Deoxy-5-fluorocytidine | cytosol | 3.5.4.5 | - | -
5-fluorouridine:phosphate alpha-D-ribosyltransferase | Ribose 1-phosphate + 5-FU <-> Phosphate + H+ + 5-Fluorouridine | cytosol | 2.4.2.3 | - | -
ATP:5-fluorouridine 5'-phosphotransferase | ATP + 5-Fluorouridine <-> ADP + 5-Fluorouridine monophosphate | cytosol | 2.7.1.48 | - | -
5-fluorouridine monophosphate:diphosphate | PRPP + 5-FU -> PPi + 5-Fluorouridine monophosphate | cytosol | 2.4.2.10 | - | -
6-thioinosine 5'-monophosphate:diphosphate | PRPP + Mercaptopurine <-> PPi + 6-Thioinosine 5'-monophosphate | cytosol | 2.4.2.8 | - | -
6-thioinosine 5'-monophosphate:NAD+ oxidoreductase | H2O + NAD + 6-Thioinosine 5'-monophosphate <-> NADH + H+ + 6-Thioxanthine 5'-monophosphate | cytosol | 1.1.1.205 | - | -
6-methylthiopurine 5'-monophosphate ribonucleotide:diphosphate | PRPP + 6-Methylmercaptopurine -> PPi + 6-Methylthioinosine-5'-monophosphate | cytosol | 2.4.2.8 | - | -
6-thioguanosine monophosphate:diphosphate | PRPP + Thioguanine <-> PPi + 6-Thioguanosine monophosphate | cytosol | 2.4.2.8 | - | -
6-thioxanthine 5'-monophosphate:L-glutamine amido-ligase | PPi + AMP + L-Glutamate + H+ + 6-Thioguanosine monophosphate -> H2O + ATP + L-Glutamine + 6-Thioxanthine 5'-monophosphate | cytosol | 6.3.5.2 | - | -
SN38 glucuronide glucuronosohydrolase | H2O + SN-38G -> Glucuronate + SN-38 | cytosol | 3.2.1.31 | - | -